Glycolysis / Gluconeogenesis - Pleomorphochaeta caudata JCM 31475
KEGG pathway pcah00010
Organism: Pleomorphochaeta caudata JCM 31475 (Prokaryotes > Bacteria > Spirochaetota > Spirochaetales)
Projected from a reference pathway through KEGG orthologs, so not all of it need apply to this organism.
Only part of this genome's gene assignments is listed here.
Class: Metabolism > Carbohydrate metabolism

Glycolysis is the process of converting glucose into pyruvate and generating small amounts of ATP (energy) and NADH (reducing power). It is a central pathway that produces important precursor metabolites: six-carbon compounds of glucose-6P and fructose-6P and three-carbon compounds of glycerone-P, glyceraldehyde-3P, glycerate-3P, phosphoenolpyruvate, and pyruvate. Acetyl-CoA, another important precursor metabolite, is produced by oxidative decarboxylation of pyruvate. When the enzyme genes of this pathway are examined in completely sequenced genomes, the reaction steps of three-carbon compounds from glycerone-P to pyruvate form a conserved core module, which is found in almost all organisms and which sometimes contains operon structures in bacterial genomes. Gluconeogenesis is a synthesis pathway of glucose from noncarbohydrate precursors. It is essentially a reversal of glycolysis with minor variations of alternative paths.

Reactions:
  Phosphoenolpyruvate => Pyruvate. ATP + Pyruvate <=> ADP + Phosphoenolpyruvate (R00200, EC 2.7.1.40). Catalysed by pyruvate kinase: pyk (JCM31475_27090).
  Ethanol <=> Acetaldehyde. Ethanol + NAD+ <=> Acetaldehyde + NADH + H+ (R00754, EC 1.1.1.1). Catalysed by acetaldehyde dehydrogenase / alcohol dehydrogenase: adhE (JCM31475_22500).
